A KEGG organism pathway
Organism: Stenotrophomonas pavanii (Prokaryotes > Bacteria > other Gammaproteobacteria > Stenotrophomonas)
Projected from a reference pathway through KEGG orthologs, so not all of it need apply to this organism.
Only part of this genome's gene assignments is listed here.

Reactions:
* D-Fructose 6-phosphate => D-Fructose 1,6-bisphosphate. ATP + D-Fructose 6-phosphate <=> ADP + D-Fructose 1,6-bisphosphate (R00756, EC 2.7.1.11). Catalysed by ATP-dependent phosphofructokinase / diphosphate-dependent phosphofructokinase: STNY_R35170.
* D-Fructose 1,6-bisphosphate => D-Fructose 6-phosphate. D-Fructose 1,6-bisphosphate + H2O <=> D-Fructose 6-phosphate + Orthophosphate (R00762, EC 3.1.3.11). Catalysed by fructose-1,6-bisphosphatase I: STNY_R00210.
* D-Fructose 6-phosphate <=> D-Fructose 1,6-bisphosphate. Diphosphate + D-Fructose 6-phosphate <=> Orthophosphate + D-Fructose 1,6-bisphosphate (R00764, EC 2.7.1.90). Catalysed by ATP-dependent phosphofructokinase / diphosphate-dependent phosphofructokinase: STNY_R35170.
* D-Fructose 1,6-bisphosphate <=> D-Glyceraldehyde 3-phosphate. D-Fructose 1,6-bisphosphate <=> Glycerone phosphate + D-Glyceraldehyde 3-phosphate (R01068, EC 4.1.2.13). Catalysed by fructose-bisphosphate aldolase, class I: STNY_R34260.
* D-Glyceraldehyde 3-phosphate <=> Glycerone phosphate (R01015, EC 5.3.1.1). Catalysed by triosephosphate isomerase (TIM): STNY_R30160.
* D-Fructose 1-phosphate <=> Glycerone phosphate + D-Glyceraldehyde (R02568, EC 4.1.2.13). Catalysed by fructose-bisphosphate aldolase, class I: STNY_R34260.
* D-Mannose => D-Mannose 6-phosphate. Protein N(pi)-phospho-L-histidine + D-Mannose <=> Protein histidine + D-Mannose 6-phosphate (R02630, EC 2.7.1.191). Catalysed by mannose PTS system EIIA component: STNY_R10690.
* alpha-D-Glucose <=> D-Fructose (R00878, EC 5.3.1.5). Catalysed by xylose isomerase: xylA (STNY_R22540).

This pathway is Fructose and mannose metabolism - Stenotrophomonas pavanii.
KEGG pathway spaq00051
Class: Metabolism > Carbohydrate metabolism
